A KEGG organism pathway
Organism: Paramormyrops kingsleyae (Eukaryotes > Animals > Fishes > other Teleostei)
Genes are placed on KEGG's reference pathway by orthology. The organism may not use every step.

## Interactions and regulation (reference wiring, genes placed by orthology)
* irak4 binds myd88 and irak1.
* irak1 activates nfkbiaa/nfkbiab by phosphorylation.
* nfkbiaa/nfkbiab binds rel/111850776 [REL].
* 111834692 [FBXW1_11]/111859864 [FBXW1_11] activates nfkbiaa/nfkbiab by ubiquitination.
* duox activates Hydrogen peroxide.
* map3k4 activates map2k3/111836901 [MAP2K3] by phosphorylation.
* map2k3/111836901 [MAP2K3] activates mapk14a group (mapk14a, mapk11, mapk12a, mapk13, 111840348 [P38], 111856186 [P38]) by phosphorylation.
* mapk14a group activates atf2 by phosphorylation.
* ube2d2 group (ube2d2, ube2d1b, ube2d4, 111833177 [UBE2D], 111836741 [UBE2D], 111843768 [UBE2D], 111853949 [UBE2D]) binds ube2v1/ube2v2/111855732 [UBE2V] and birc2.
* ube2v1/ube2v2/111855732 [UBE2V] binds ube2nb/111844327 [UBE2N].
* birc2 binds ube2nb/111844327 [UBE2N].
* birc2 binds casp10 group (casp10, 111852220 [CASP8], 111852221 [CASP8], 111859672 [CASP8]) (ubiquitination).
* casp10 group binds fadd.
* map3k7 activates map2k7 by phosphorylation.
* map3k7 binds tab2.
* map2k7 activates mapk8a group (mapk8a, mapk9, mapk10, 111839372 [JNK], 111848368 [JNK], 111855469 [JNK]) by phosphorylation.
* ikbkb activates nfkb1/111853948 [NFKB1] by phosphorylation.
* faf1/111847681 [FAF1] inhibits nfkb1/111853948 [NFKB1].

## Genes
* fadd (111851812): FAS-associated death domain protein [K02373]
* nfkb1 (111833172): nuclear factor NF-kappa-B p105 subunit isoform X1 [K02580]
* 111853948: nuclear factor NF-kappa-B p105 subunit-like [K02580]
* 111834692: F-box/WD repeat-containing protein 11-like isoform X1 [K03362]
* 111859864: F-box/WD repeat-containing protein 11 isoform X1 [K03362]
* 111852220: caspase-8-like isoform X1 [K04398; EC 3.4.22.61]
* 111852221: caspase-8-like isoform X1 [K04398; EC 3.4.22.61]
* casp10 (111859671): caspase-8-like isoform X1 [K04398; EC 3.4.22.61]
* 111859672: caspase-8-like isoform X1 [K04398; EC 3.4.22.61]
* tab2 (111843039): TGF-beta-activated kinase 1 and MAP3K7-binding protein 2 isoform X1 [K04404]
* map3k7 (111843005): mitogen-activated protein kinase kinase kinase 7 isoform X1 [K04427; EC 2.7.11.25]
* map3k4 (111853413): mitogen-activated protein kinase kinase kinase 4 isoform X1 [K04428; EC 2.7.11.25]
* map2k7 (111833549): dual specificity mitogen-activated protein kinase kinase 7 isoform X1 [K04431; EC 2.7.12.2]
* 111836901: dual specificity mitogen-activated protein kinase kinase 3-like [K04432; EC 2.7.12.2]
* map2k3 (111847733): dual specificity mitogen-activated protein kinase kinase 3 isoform X1 [K04432; EC 2.7.12.2]
* 111839372: mitogen-activated protein kinase 10-like isoform X1 [K04440; EC 2.7.11.24]
* 111848368: mitogen-activated protein kinase 8 isoform X1 [K04440; EC 2.7.11.24]
* mapk8a (111850356): mitogen-activated protein kinase 8 isoform X1 [K04440; EC 2.7.11.24]
* mapk9 (111850762): mitogen-activated protein kinase 9-like [K04440; EC 2.7.11.24]
* mapk10 (111852585): mitogen-activated protein kinase 10 isoform X1 [K04440; EC 2.7.11.24]
* 111855469: mitogen-activated protein kinase 9-like isoform X1 [K04440; EC 2.7.11.24]
* mapk14a (111835993): mitogen-activated protein kinase 14A isoform X1 [K04441; EC 2.7.11.24]
* 111840348: mitogen-activated protein kinase 14A-like isoform X1 [K04441; EC 2.7.11.24]
* mapk11 (111845666): mitogen-activated protein kinase 11-like isoform X1 [K04441; EC 2.7.11.24]
* mapk12a (111845679): mitogen-activated protein kinase 12-like [K04441; EC 2.7.11.24]
* mapk13 (111853904): mitogen-activated protein kinase 13-like [K04441; EC 2.7.11.24]
* 111856186: mitogen-activated protein kinase 14A-like isoform X1 [K04441; EC 2.7.11.24]
* jun (111834818): transcription factor AP-1-like [K04448]
* june (111842196): transcription factor AP-1-like [K04448]
* 111847550: transcription factor AP-1-like [K04448]
* atf2 (111838634): cyclic AMP-dependent transcription factor ATF-2 isoform X1 [K04450]
* myd88 (111837820): myeloid differentiation primary response protein MyD88 [K04729]
* irak1 (111856149): interleukin-1 receptor-associated kinase 1 isoform X1 [K04730; EC 2.7.11.1]
* irak4 (111833297): interleukin-1 receptor-associated kinase 4 isoform X1 [K04733; EC 2.7.11.1]
* nfkbiaa (111841750): NF-kappa-B inhibitor alpha-like [K04734]
* nfkbiab (111852632): NF-kappa-B inhibitor alpha [K04734]
* 111833177: ubiquitin-conjugating enzyme E2 D2-like isoform X1 [K06689; EC 2.3.2.23]
* 111836741: ubiquitin-conjugating enzyme E2 D2 [K06689; EC 2.3.2.23]
* 111843768: ubiquitin-conjugating enzyme E2 D4-like isoform X1 [K06689; EC 2.3.2.23]
* ube2d2 (111852997): ubiquitin-conjugating enzyme E2 D2 [K06689; EC 2.3.2.23]
* ube2d1b (111853660): ubiquitin-conjugating enzyme E2 D1 [K06689; EC 2.3.2.23]
* 111853949: ubiquitin-conjugating enzyme E2 D2-like isoform X1 [K06689; EC 2.3.2.23]
* ube2d4 (111857534): ubiquitin-conjugating enzyme E2 D4 isoform X1 [K06689; EC 2.3.2.23]
* ikbkb (111854363): inhibitor of nuclear factor kappa-B kinase subunit beta [K07209; EC 2.7.11.10]
* 111850776: proto-oncogene c-Rel-like isoform X1 [K09254]
* rel (111859509): proto-oncogene c-Rel-like [K09254]
* ank2a (111836783): ankyrin-3-like isoform X1 [K09255]
* 111850983: ankyrin-2-like [K09255]
* ube2nb (111842396): ubiquitin-conjugating enzyme E2 N [K10580; EC 2.3.2.23]
* 111844327: ubiquitin-conjugating enzyme E2 N [K10580; EC 2.3.2.23]
* ube2v1 (111835952): ubiquitin-conjugating enzyme E2 variant 1 [K10704]
* 111855732: ubiquitin-conjugating enzyme E2 variant 1-like [K10704]
* ube2v2 (111860059): ubiquitin-conjugating enzyme E2 variant 2 isoform X1 [K10704]
* duox (111835096): dual oxidase 1 [K13411; EC 1.6.3.1, 1.11.1.-]
* birc2 (111838067): baculoviral IAP repeat-containing protein 2-like [K16060]
* 111847681: FAS-associated factor 1 [K20703]
* faf1 (111848955): FAS-associated factor 1 [K20703]

This pathway is Toll and Imd signaling pathway - Paramormyrops kingsleyae.
KEGG pathway pki04624
Class: Organismal Systems > Immune system
